Organism: Cellulomonas denverensis. Proteins placed by automatic annotation (unreviewed entries).

Sub-pathway: GMP from XMP (L-Gln route)
Step 1 of 1: GMP synthase (glutamine-hydrolyzing) (EC 6.3.5.2). Genes: guaA (HGA03_13380, A0A7X6KX97)
  XMP + L-glutamine + ATP + H2O = GMP + L-glutamate + AMP + diphosphate + 2 H(+) [RHEA:11680]

Pathway: GMP biosynthesis (purine metabolism) in Cellulomonas denverensis.
